A KEGG organism pathway
Organism: Micrococcus yunnanensis (Prokaryotes > Bacteria > Actinomycetota > Micrococcus)
The steps and any description are KEGG's general ones. This genome's genes are matched to them by orthology.
Only part of this genome's gene assignments is listed here.

## Genes
- M8233_02045: NADP-dependent isocitrate dehydrogenase [K00031; EC 1.1.1.42]
- M8233_05540: acyl-CoA dehydrogenase family protein [K00232; EC 1.3.3.6]
- M8233_01415: AMP-binding protein [K01897; EC 6.2.1.3]
- M8233_02435: AMP-dependent synthetase\/ligase [K01897; EC 6.2.1.3]
- M8233_06620: AMP-dependent synthetase\/ligase [K01897; EC 6.2.1.3]
- M8233_09845: long-chain fatty acid--CoA ligase [K01897; EC 6.2.1.3]
- M8233_10875: long-chain fatty acid--CoA ligase [K01897; EC 6.2.1.3]
- nudC (M8233_07195): NAD(+) diphosphatase [K03426; EC 3.6.1.22]
- M8233_00875: catalase [K03781; EC 1.11.1.6]
- M8233_02110: catalase [K03781; EC 1.11.1.6]
- M8233_05360: superoxide dismutase [K04564; EC 1.15.1.1]

This pathway is Peroxisome - Micrococcus yunnanensis.
KEGG pathway myu04146
Class: Cellular Processes > Transport and catabolism
